Pathway: Peroxisome - Candidatus Ecksteinia adelgidicola
KEGG pathway eag04146
Organism: Candidatus Ecksteinia adelgidicola (Prokaryotes > Bacteria > other Gammaproteobacteria > unclassified Gammaproteobacteria)
The steps and any description are KEGG's general ones. This genome's genes are matched to them by orthology.
Only part of this genome's gene assignments is listed here.
Class: Cellular Processes > Transport and catabolism

## Genes
sodA (F7X37_00051): Superoxide dismutase [Mn] [K04564; EC 1.15.1.1]
